Organism: Streptococcus vicugnae. Proteins placed by automatic annotation (unreviewed entries).

Member: glycine hydroxymethyltransferase (EC 2.1.2.1). Genes: glyA (E0E04_05610, A0A4R5G494)
  (6R)-5,10-methylene-5,6,7,8-tetrahydrofolate + glycine + H2O = (6S)-5,6,7,8-tetrahydrofolate + L-serine [RHEA:15481]
Member: formate--tetrahydrofolate ligase (EC 6.3.4.3). Genes: fhs (E0E04_06850, A0A4R5G593)
  (6S)-5,6,7,8-tetrahydrofolate + formate + ATP = (6R)-10-formyltetrahydrofolate + ADP + phosphate [RHEA:20221]
Member: methenyltetrahydrofolate cyclohydrolase (EC 3.5.4.9); methylenetetrahydrofolate dehydrogenase (NADP(+)) (EC 1.5.1.5). Genes: folD (E0E04_05995, A0A4R5G431)
  (6R)-5,10-methenyltetrahydrofolate + H2O = (6R)-10-formyltetrahydrofolate + H(+) [RHEA:23700]
  (6R)-5,10-methylene-5,6,7,8-tetrahydrofolate + NADP(+) = (6R)-5,10-methenyltetrahydrofolate + NADPH [RHEA:22812]

Pathway: tetrahydrofolate interconversion (one-carbon metabolism) in Streptococcus vicugnae.
